One subsystem of EMBL GEMs Alicyclobacillus herbarius DSM 13609, a genome-scale metabolic model of Alicyclobacillus herbarius DSM 13609: 4 reactions and 6 genes.
The model file names no subsystems; reactions are grouped by the subsystem or pathway that their identifiers have in BiGG, VMH, KEGG or MetaCyc, so a group may be only a fragment of its pathway.

reaction | equation | compartment | EC | gene rule | PMID
D Fructose 1 phosphate D glyceraldehyde 3 phosphate lyase | D-Fructose 1-phosphate <=> Dihydroxyacetone phosphate + D-Glyceraldehyde | cytosol | 4.1.2.13 | - | -
Mannose 1 phosphate guanylyltransferase | GTP + H+ + D-Mannose 1-phosphate => GDP-D-mannose + Diphosphate | cytosol | 2.7.7.13 | WP_026961774.1 or WP_051344045.1 | -
L-rhamnose transport via proton symport | H+ [extracellular space] + L-Rhamnose [extracellular space] => H+ [cytosol] + L-Rhamnose [cytosol] | several | - | WP_051344237.1 | -
D sorbitol dehydrogenase  D fructose producing | NAD+ + D-Sorbitol => D-Fructose + H+ + NADH | cytosol | 1.1.1.15 | WP_026961744.1 or WP_026962627.1 or WP_051343893.1 | -

Subsystem: Fructose and mannose metabolism